Oxidative phosphorylation in Methylocapsa palsarum

Class: Energy metabolism. Proteins placed by automatic annotation (unreviewed entries).

Member: cytochrome-c oxidase (EC 7.1.1.9). Genes: SAMN05444581_103158 (A0A1I3XI19), SAMN05444581_107187 (A0A1I3Z9Q8)
  4 Fe(II)-[cytochrome c] + O2 + 8 H(+)(in) = 4 Fe(III)-[cytochrome c] + 2 H2O + 4 H(+)(out) [RHEA:11436]
Other members. Genes: SAMN05444581_107190 (A0A1I3ZB63)
